Organism: Streptomyces kanamyceticus. Proteins placed by automatic annotation (unreviewed entries).

Sub-pathway: FMN from riboflavin (ATP route)
Step 1 of 1: riboflavin kinase (EC 2.7.1.26); FAD synthase (EC 2.7.7.2). Genes: CP970_11785 (A0A5J6G7J1)
  riboflavin + ATP = FMN + ADP + H(+) [RHEA:14357]
  FMN + ATP + H(+) = FAD + diphosphate [RHEA:17237]

Pathway: FMN biosynthesis (cofactor biosynthesis) in Streptomyces kanamyceticus.
